One subsystem of 16bestgem Heterosigma akashiwo, a genome-scale metabolic model of Heterosigma akashiwo: 3 reactions and 20 genes.

1. galactokinase
   α-D-galactopyranose + ATP <-> H+ + α-D-galactose 1-phosphate + ADP  (cytosol)
   Genes: (H_akashiwo_Contig3_232_1) or (H_akashiwo_Contig356_9_1) or (H_akashiwo_Contig356_10_1)

2. UTP:alpha-D-hexose-1-phosphate uridylyltransferase
   H+ + α-D-galactose 1-phosphate + UTP <-> UDP-α-D-galactose + diphosphate  (cytosol)
   Genes: (H_akashiwo_Contig2760_3_1) or (H_akashiwo_Contig725_3_1) or (H_akashiwo_Contig77_13_1) or (H_akashiwo_Contig153_16_1) or (H_akashiwo_Contig725_3_1 and H_akashiwo_Contig77_13_1) or (H_akashiwo_Contig3545_3_1 and H_akashiwo_Contig3352_2_1 and H_akashiwo_Contig223_15_1 and H_akashiwo_Contig2887_1_1 and H_akashiwo_Contig1106_2_1) or (H_akashiwo_Contig563_2_1) or (H_akashiwo_Contig441_8_1) or (H_akashiwo_Contig2094_1_1) or (H_akashiwo_Contig49_2_1) or (H_akashiwo_Contig2055_3_1) or (H_akashiwo_Contig462_2_1)

3. UDPglucose 4-epimerase
   UDP-α-D-glucose <-> UDP-α-D-galactose  (cytosol)
   Genes: (H_akashiwo_Contig12_112_1) or (H_akashiwo_Contig72_12_1)

Genes: H_akashiwo_Contig3_232_1, H_akashiwo_Contig356_9_1, H_akashiwo_Contig356_10_1, H_akashiwo_Contig12_112_1, H_akashiwo_Contig72_12_1, H_akashiwo_Contig2760_3_1, H_akashiwo_Contig725_3_1, H_akashiwo_Contig77_13_1, H_akashiwo_Contig153_16_1, H_akashiwo_Contig3545_3_1, H_akashiwo_Contig3352_2_1, H_akashiwo_Contig223_15_1, H_akashiwo_Contig2887_1_1, H_akashiwo_Contig1106_2_1, H_akashiwo_Contig563_2_1, H_akashiwo_Contig441_8_1, H_akashiwo_Contig2094_1_1, H_akashiwo_Contig49_2_1, H_akashiwo_Contig2055_3_1, H_akashiwo_Contig462_2_1

Subsystem: D-galactose detoxification